Organism: Mus musculus (translated from human by orthology)

Regulation collected from pathway and interaction resources:
Ar (Androgen receptor) regulates transcription of [this gene product] [HTRIdb; PMID 20610535]
Transcription factors without a cited paper, each represses transcription of [this gene product]: Yy1 [HOCOMOCO, JASPAR, ORegAnno, DoRothEA confidence A]

Target: Afg1l
Identifier: Q3V384
Protein name: AFG1-like ATPase